A KEGG organism pathway
Organism: Legionella micdadei (Prokaryotes > Bacteria > other Gammaproteobacteria > Legionella)
Genes are placed on KEGG's reference pathway by orthology. The organism may not use every step.

Reactions
* UDP-glucose <=> UDP-glucuronate. UDP-glucose + H2O + 2 NAD+ <=> UDP-glucuronate + 2 NADH + 2 H+ (R00286, EC 1.1.1.22). Catalysed by UDPglucose 6-dehydrogenase: udg (LMI_1168).
* Pectate => Digalacturonate. Pectate + H2O <=> Digalacturonate + Pectate (R02360, EC 3.2.1.15). Catalysed by polygalacturonase: LMI_2226.
* D-Glucose 1-phosphate => UDP-glucose. UTP + D-Glucose 1-phosphate <=> Diphosphate + UDP-glucose (R00289, EC 2.7.7.9). Catalysed by UTP--glucose-1-phosphate uridylyltransferase: gtaB (LMI_1169).
* Pectate => D-Galacturonate. Pectate + H2O <=> D-Galacturonate + Pectate (R01982, EC 3.2.1.15). Catalysed by polygalacturonase: LMI_2226.
* D-Ribulose 5-phosphate <=> D-Xylulose 5-phosphate (R01529, EC 5.1.3.1). Catalysed by ribulose-phosphate 3-epimerase: rpe (LMI_2153).

Name of this pathway: Pentose and glucuronate interconversions - Legionella micdadei
KEGG pathway tmc00040
Class: Metabolism > Carbohydrate metabolism
